A KEGG organism pathway
Organism: Stereum hirsutum (Eukaryotes > Fungi > Basidiomycetes > Agaricomycetes)
Genes are placed on KEGG's reference pathway by orthology. The organism may not use every step.

## Reactions
- Dolichyl phosphate D-mannose + [Protein]-L-serine => (Man)1 (Ser/Thr)1. Dolichyl phosphate D-mannose + [Protein]-L-serine <=> Dolichyl phosphate + G13027 (R07620, EC 2.4.1.109). Catalysed by dolichyl-phosphate-mannose-protein mannosyltransferase: STEHIDRAFT_118786, STEHIDRAFT_59546, STEHIDRAFT_79175.

Name of this pathway: Mannose type O-glycan biosynthesis - Stereum hirsutum
KEGG pathway shs00515
Class: Metabolism > Glycan biosynthesis and metabolism
